Organism: Zea mays CML228
Source: MaizeGDB_E2P2_CML228 E2P2 pathway table (computationally predicted pathway/genome database)

Reaction steps:
1. malonyl-CoA + linoleoyl-CoA + H+ => (11Z,14Z)-3-oxoicosadienoyl-CoA + CO2 + coenzyme A (EC 2.3.1.199)
   enzyme: very-long-chain 3-oxoacyl-CoA synthase, encoded by Zm00022ab005000, Zm00022ab006240, Zm00022ab008970, Zm00022ab010470, Zm00022ab018260, Zm00022ab027630, Zm00022ab035200, Zm00022ab046580, Zm00022ab048470, Zm00022ab054660, Zm00022ab057430, Zm00022ab071500, Zm00022ab101480, Zm00022ab135670, Zm00022ab142410, Zm00022ab164310, Zm00022ab164320, Zm00022ab169310, Zm00022ab180890, Zm00022ab184950, Zm00022ab192540, Zm00022ab225380, Zm00022ab226080, Zm00022ab244310, Zm00022ab257650, Zm00022ab262870, Zm00022ab285410, Zm00022ab301360, Zm00022ab301720, Zm00022ab316210, Zm00022ab319650, Zm00022ab324890, Zm00022ab347680, Zm00022ab349330, Zm00022ab349610, Zm00022ab386050, Zm00022ab391040, Zm00022ab397380, Zm00022ab404050, Zm00022ab405290, Zm00022ab420280, Zm00022ab462820
2. (11Z,14Z)-3-oxoicosadienoyl-CoA + NADPH + H+ => (3R)-hydroxy-(11Z,14Z)-icosa-11,14-dienoyl-CoA + NADP+ (EC 1.1.1.330)
   enzyme: very-long-chain 3-oxoacyl-CoA reductase, encoded by Zm00022ab001310, Zm00022ab017010, Zm00022ab022530, Zm00022ab121690, Zm00022ab125650, Zm00022ab185910, Zm00022ab203920, Zm00022ab249750, Zm00022ab313180, Zm00022ab384360, Zm00022ab387030, Zm00022ab397010, Zm00022ab427040, Zm00022ab442490
3. (3R)-hydroxy-(11Z,14Z)-icosa-11,14-dienoyl-CoA => (2E, 11Z,14Z)-icosa-2,11,14-trienoyl-CoA + H2O (EC 4.2.1.134)
   enzyme: very-long-chain (3R)-3-hydroxyacyl-CoA dehydratase, encoded by Zm00022ab125720, Zm00022ab341820, Zm00022ab341830, Zm00022ab357230, Zm00022ab357450
4. (2E, 11Z,14Z)-icosa-2,11,14-trienoyl-CoA + NADPH + H+ => (11Z,14Z)-icosa-11,14-dienoyl-CoA + NADP+ (EC 1.3.1.93)
   enzyme: very-long-chain enoyl-CoA reductase, encoded by Zm00022ab118830, Zm00022ab341810
5. (11Z,14Z)-icosa-11,14-dienoyl-CoA + a glycerolipid => a [glycerolipid]-(11Z,14Z)-icosa-11,14-dienoate + coenzyme A (EC 2.3.1)
   no enzyme is linked to this step in the database
6. a [glycerolipid]-(11Z,14Z)-icosa-11,14-dienoate + dioxygen + 2 ferrocytochrome b5 + 2 H+ => a [glycerolipid]-di-homo-γ-linolenate + 2 H2O + 2 ferricytochrome b5 (EC 1.14.19.4)
   no enzyme is linked to this step in the database
7. a [glycerolipid]-di-homo-γ-linolenate + 2 ferrocytochrome b5 + dioxygen + 2 H+ => a [glycerolipid]-arachidonate + 2 ferricytochrome b5 + 2 H2O (EC 1.14.19.30)
   no enzyme is linked to this step in the database

Genes (63): Zm00022ab005000, Zm00022ab006240, Zm00022ab008970, Zm00022ab010470, Zm00022ab018260, Zm00022ab027630, Zm00022ab035200, Zm00022ab046580, Zm00022ab048470, Zm00022ab054660, Zm00022ab057430, Zm00022ab071500, Zm00022ab101480, Zm00022ab135670, Zm00022ab142410, Zm00022ab164310, Zm00022ab164320, Zm00022ab169310, Zm00022ab180890, Zm00022ab184950, Zm00022ab192540, Zm00022ab225380, Zm00022ab226080, Zm00022ab244310, Zm00022ab257650, Zm00022ab262870, Zm00022ab285410, Zm00022ab301360, Zm00022ab301720, Zm00022ab316210, Zm00022ab319650, Zm00022ab324890, Zm00022ab347680, Zm00022ab349330, Zm00022ab349610, Zm00022ab386050, Zm00022ab391040, Zm00022ab397380, Zm00022ab404050, Zm00022ab405290, Zm00022ab420280, Zm00022ab462820, Zm00022ab001310, Zm00022ab017010, Zm00022ab022530, Zm00022ab121690, Zm00022ab125650, Zm00022ab185910, Zm00022ab203920, Zm00022ab249750, Zm00022ab313180, Zm00022ab384360, Zm00022ab387030, Zm00022ab397010, Zm00022ab427040, Zm00022ab442490, Zm00022ab125720, Zm00022ab341820, Zm00022ab341830, Zm00022ab357230, Zm00022ab357450, Zm00022ab118830, Zm00022ab341810

The pathway described above is: arachidonate biosynthesis IV (8-detaturase, lower eukaryotes)

Identifier: PWY-7601
Pathway class: Arachidonate Biosynthesis
Evidence in the reference record: computational

Summary (from the reference record of this pathway):
Summary from MetaCyc:

General Background

Long-chain polyunsaturated fatty acids (PUFAs) are fatty acid that have 13 or more carbon atoms and contain more than one double bond in their backbone. Mammals require PUFAs, and most can convert certain PUFAs to other forms, but all mammals depend on certain PUFAs in their diet. Those are called essential fatty acids, and are classified as either ω3 or ω6 fatty acids, depending on the distance of the last double bond from the end of the molecule.

PUFAs are not commonly found in higher plants, which typically produce saturated and mono-unsaturated long chain fatty acids as common constituents of their lipids. They are produced by many algae, lower ukaryotes, mosses and ferns, where they are found in all major glycerol lipids and represent major constituents of membranes [PMID 16728405]. They are also produced by some marine bacteria that are adapted to cold temperatures and high pressure.

Arachidonate (arachidonic acid) is a polyunsaturated ω-6 fatty acid with a 20-carbon chain and four cis-double bonds. It is produced de novo at high levels by mosses, by some lower eukaryotes (e.g. Euglena), and by some marine bacteria adapted to low temperatures and high pressures.

About this Pathway

The most common arachidonate synthesis pathway is the 6-desaturase/Δ6-elongase pathway, in which linoleate is first desaturated by a 6-desaturase to yield γ-linolenate, followed by a Δ6-elongation to produce di-homo-γ-linolenate and a second desaturation by a 5-desaturase to form arachidonate (see for example arachidonate biosynthesis I (6-desaturase, lower eukaryotes)). However, some of the organisms that produce arachidonate lack a 6-desaturase and utilize an alternative pathway that includes a Δ9 elongase and an 8-desaturase, as described in this pathway [PMID 10328826].

The Δ8 pathway has been described in the ciliated protozoan Tetrahymena pyriformis [PMID 5961271], in the soil amoebae Acanthamoeba sp. [PMID 4309952], in euglenoid species [PMID 14216427] and in the microalga Rebecca salina [PMID 17291553]. Interestingly, it has also been described in rat and human testis ([PMID 588579, 459715], but not in healthy breast tissue or brain.

See also icosapentaenoate biosynthesis V (8-desaturase, lower eukaryotes).
